One subsystem of EMBL GEMs Peptoclostridium litorale DSM 5388 W6, a genome-scale metabolic model of Peptoclostridium litorale DSM 5388 W6: 13 reactions and 11 genes.
The model file names no subsystems; reactions are grouped by the subsystem or pathway that their identifiers have in BiGG, VMH, KEGG or MetaCyc, so a group may be only a fragment of its pathway.

1. Homoserine O trans acetylase, EC 2.3.1.31
   Acetyl-CoA + L-Homoserine ⇌ Coenzyme A + O Acetyl L homoserine  (cytosol)
   Genes: WP_038261306.1 or WP_038263599.1 or WP_038266028.1

2. O acetylhomoserine  thiol  lyase, EC 2.5.1.49
   Hydrogen sulfide + O Acetyl L homoserine → Acetate + H+ + L-Homocysteine  (cytosol)
   Genes: WP_038261306.1 or WP_038263597.1

3. Methionine synthase, EC 2.1.1.13
   5-Methyltetrahydrofolate + L-Homocysteine → H+ + L-Methionine + 5,6,7,8-Tetrahydrofolate  (cytosol)
   Genes: WP_038261372.1 or WP_038261375.1

4. Methionine adenosyltransferase, EC 2.5.1.6
   ATP + H2O + L-Methionine → S-Adenosyl-L-methionine + Phosphate + Diphosphate  (cytosol)
   Genes: WP_038265850.1

5. Cytosine 5 methyltransferase, EC 2.1.1.37
   S-Adenosyl-L-methionine + Cytosine ⇌ S-Adenosyl-L-homocysteine + H+ + 5-Methylcytosine  (cytosol)

6. S-adenosylhomocysteine nucleosidase, EC 3.2.2.9
   S-Adenosyl-L-homocysteine + H2O → Adenine + S-Ribosyl-L-homocysteine  (cytosol)
   Genes: WP_038267769.1

7. S-ribosylhomocysteine cleavage enzyme, EC 4.4.1.21
   S-Ribosyl-L-homocysteine → 4,5-dihydroxy-2,3-pentanedione + L-Homocysteine  (cytosol)
   Genes: WP_052636351.1

8. 4,5-dihydroxy-2,3-pentanedione cyclization (spontaneous)
   4,5-dihydroxy-2,3-pentanedione → H2O + 4-hydroxy-5-methyl-3(2H)-furanone  (cytosol)
   Genes: none (spontaneous)

9. Methionine g lyase, EC 4.4.1.11
   H2O + L-Methionine → 2-Oxobutanoate + Ammonium + Methanethiol  (cytosol)
   Genes: WP_038263428.1

10. Homoserine O-succinyltransferase, EC 2.3.1.46
   L-Homoserine + Succinyl-CoA → Coenzyme A + O-Succinyl-L-homoserine  (cytosol)
   Genes: WP_038263599.1

11. O-succinylhomoserine lyase (L-cysteine), EC 2.5.1.48
   L-Cysteine + O-Succinyl-L-homoserine → L-Cystathionine + H+ + Succinate  (cytosol)
   Genes: WP_038261306.1

12. Cystathionine b-lyase, EC 4.4.1.8
   L-Cystathionine + H2O → L-Homocysteine + Ammonium + Pyruvate  (cytosol)
   Genes: WP_038261314.1

13. O-succinylhomoserine lyase (H2S), EC 2.5.1.48
   Hydrogen sulfide + O-Succinyl-L-homoserine → H+ + L-Homocysteine + Succinate  (cytosol)
   Genes: WP_038261306.1

Genes: WP_038267769.1, WP_038261306.1, WP_038263597.1, WP_038261314.1, WP_038263599.1, WP_038266028.1, WP_038265850.1, WP_038263428.1, WP_038261372.1, WP_038261375.1, WP_052636351.1

Subsystem: Methionine Metabolism